Tetrahydrofolate biosynthesis in Serendipita indica DSM 11827

Class: Cofactor biosynthesis. Proteins placed by automatic annotation (unreviewed entries).

Sub-pathway: 4-aminobenzoate from chorismate
Step 1 of 2: aminodeoxychorismate synthase (EC 2.6.1.85). Genes: PIIN_02102 (G4TA85)
  chorismate + L-glutamine = 4-amino-4-deoxychorismate + L-glutamate [RHEA:11672]

Sub-pathway: 7,8-dihydrofolate from 2-amino-4-hydroxy-6-hydroxymethyl-7,8-dihydropteridine diphosphate and 4-aminobenzoate
Step 1 of 2: dihydropteroate synthase (EC 2.5.1.15); 2-amino-4-hydroxy-6-hydroxymethyldihydropteridine diphosphokinase (EC 2.7.6.3). Genes: PIIN_03554 (G4TE70)
  (7,8-dihydropterin-6-yl)methyl diphosphate + 4-aminobenzoate = 7,8-dihydropteroate + diphosphate [RHEA:19949]
  6-hydroxymethyl-7,8-dihydropterin + ATP = (7,8-dihydropterin-6-yl)methyl diphosphate + AMP + H(+) [RHEA:11412]

Not placed at a step:
Other members. Genes: PIIN_11584 (G4U214)
